Organism: Cytobacillus oceanisediminis. Proteins placed by automatic annotation (unreviewed entries).

Sub-pathway: CTP from cytidine
Step 1 of 3: uridine/cytidine kinase (EC 2.7.1.48). Genes: udk (IQ19_04677, A0A562JAT2)
  uridine + ATP = UMP + ADP + H(+) [RHEA:16825]
  cytidine + ATP = CMP + ADP + H(+) [RHEA:24674]

Pathway: CTP biosynthesis via salvage pathway (pyrimidine metabolism) in Cytobacillus oceanisediminis.
